Organism: Pistacia vera

Inferred computationally, by protein orthology, from the curated rice pathway; names of forms and residue numbers follow that pathway's proteins.

Steps in order:

Step 1: Anthranilate synthase
Equation: L-Gln + chorismate => L-Glu + PYR + anthranilate
Takes place in: chloroplast
Enzyme or catalyst: anthranilate synthase, anthranilate synthase activity (EC 4.1.3.27)
Where:
  L-Gln = L-glutamine zwitterion
  chorismate = chorismic acid
  L-Glu = L-glutamate(1-)
  PYR = pyruvate
  anthranilate = anthranilic acid
  anthranilate synthase = complex of Homologues of anthranilate synthase alpha-subunit (Os03g0264400), EVM0003157
  Homologues of anthranilate synthase alpha-subunit (Os03g0264400) = any of LOC116111785, LOC116129591
Followed by: step 2

Step 2: Anthranilate phosphoribosyltransferase
Equation: PRPP + anthranilate => N-(5'-phosphoribosyl)-anthranilate + PPi
Takes place in: chloroplast
Enzyme or catalyst: anthranilate phosphoribosyltransferase, anthranilate phosphoribosyltransferase activity (EC 2.4.2.18)
Where:
  PRPP = 5-O-phosphono-alpha-D-ribofuranosyl diphosphate
  N-(5'-phosphoribosyl)-anthranilate = N-(5-phospho-beta-D-ribosyl)anthranilic acid
  anthranilate phosphoribosyltransferase = any of LOC116118601, LOC116146434
Followed by: step 3

Step 3: Phosphoribosylanthranilate isomerase
Equation: N-(5'-phosphoribosyl)-anthranilate => 1-(o-carboxyphenylamino)-1'-deoxyribulose-5'-phosphate
Takes place in: chloroplast
Enzyme or catalyst: LOC116122552, phosphoribosylanthranilate isomerase activity (EC 5.3.1.24)
Where:
  1-(o-carboxyphenylamino)-1'-deoxyribulose-5'-phosphate = 1-(2-carboxyphenylamino)-1-deoxy-D-ribulose 5-phosphate
Followed by: step 4

Step 4: indole-3-glycerol-phosphate synthase
Equation: 1-(o-carboxyphenylamino)-1'-deoxyribulose-5'-phosphate => CO2 + H2O + indole-3-glycerol-phosphate
Takes place in: chloroplast
Enzyme or catalyst: Homologues of indole-3-glycerol phosphate synthase (Os09g0255400), indole-3-glycerol-phosphate synthase activity (EC 4.1.1.48)
Where:
  indole-3-glycerol-phosphate = 1-C-(indol-3-yl)glycerol 3-phosphate
  Homologues of indole-3-glycerol phosphate synthase (Os09g0255400) = any of LOC116115277, EVM0028998, LOC116132962
Followed by: step 5

Step 5: Indole-3-glycerol-phosphate lyase
Equation: indole-3-glycerol-phosphate => D-glyceraldehyde-3-phosphate + indole
Takes place in: chloroplast
Enzyme or catalyst: tryptophan synthase, indole-3-glycerol-phosphate lyase activity (EC 4.1.2.8)
Where:
  D-glyceraldehyde-3-phosphate = glyceraldehyde 3-phosphate
  indole = 1H-indole
  tryptophan synthase = complex of LOC116128384, tryptophan synthase beta subunit
  tryptophan synthase beta subunit = any of LOC116107878, LOC116137735
Followed by: step 6

Step 6: Tryptophan synthase
Equation: L-Ser + indole => H2O + L-Trp
Takes place in: chloroplast
Enzyme or catalyst: tryptophan synthase, tryptophan synthase activity (EC 4.2.1.20)
Where:
  L-Ser = L-serine zwitterion
  L-Trp = L-tryptophan zwitterion

Participating genes (12): EVM0003157, EVM0028998, LOC116107878, LOC116111785, LOC116115277, LOC116118601, LOC116122552, LOC116128384, LOC116129591, LOC116132962, LOC116137735, LOC116146434

Pathway: Tryptophan biosynthesis
Plant Reactome R-PVE-1119494; GO: L-tryptophan biosynthetic process (GO:0000162)

Parent pathway: Amino acid biosynthesis